Organism: Medicago truncatula

Inferred computationally, by protein orthology, from the curated rice pathway; names of forms and residue numbers follow that pathway's proteins.

Steps in order:

Reaction 1: Anthranilate synthase
Reaction: L-Gln + chorismate -> L-Glu + PYR + anthranilate
Compartment: chloroplast
Catalyst: anthranilate synthase, anthranilate synthase activity (EC 4.1.3.27)
Where:
  L-Gln = L-glutamine zwitterion
  chorismate = chorismic acid
  L-Glu = L-glutamate(1-)
  PYR = pyruvate
  anthranilate = anthranilic acid
  anthranilate synthase = complex of anthranilate synthase alpha subunit, LOC25482615
  anthranilate synthase alpha subunit = any of Homologues of anthranilate synthase alpha-subunit (Os03g0264400), gene5558
  Homologues of anthranilate synthase alpha-subunit (Os03g0264400) = any of LOC11422217, LOC25491068, LOC11428335, LOC11422605
Next: step 2

Reaction 2: Anthranilate phosphoribosyltransferase
Reaction: PRPP + anthranilate -> N-(5'-phosphoribosyl)-anthranilate + PPi
Compartment: chloroplast
Catalyst: anthranilate phosphoribosyltransferase, anthranilate phosphoribosyltransferase activity (EC 2.4.2.18)
Where:
  PRPP = 5-O-phosphono-alpha-D-ribofuranosyl diphosphate
  N-(5'-phosphoribosyl)-anthranilate = N-(5-phospho-beta-D-ribosyl)anthranilic acid
  anthranilate phosphoribosyltransferase = any of LOC25501450, LOC11430186
Next: step 3

Reaction 3: Phosphoribosylanthranilate isomerase
Reaction: N-(5'-phosphoribosyl)-anthranilate -> 1-(o-carboxyphenylamino)-1'-deoxyribulose-5'-phosphate
Compartment: chloroplast
Catalyst: Homologues of phosphoribosylanthranilate isomerase (Os02g0266000), phosphoribosylanthranilate isomerase activity (EC 5.3.1.24)
Where:
  1-(o-carboxyphenylamino)-1'-deoxyribulose-5'-phosphate = 1-(2-carboxyphenylamino)-1-deoxy-D-ribulose 5-phosphate
  Homologues of phosphoribosylanthranilate isomerase (Os02g0266000) = any of LOC11410354, LOC112420131
Next: step 4

Reaction 4: indole-3-glycerol-phosphate synthase
Reaction: 1-(o-carboxyphenylamino)-1'-deoxyribulose-5'-phosphate -> CO2 + H2O + indole-3-glycerol-phosphate
Compartment: chloroplast
Catalyst: LOC11429687, indole-3-glycerol-phosphate synthase activity (EC 4.1.1.48)
Where:
  indole-3-glycerol-phosphate = 1-C-(indol-3-yl)glycerol 3-phosphate
Next: step 5

Reaction 5: Indole-3-glycerol-phosphate lyase
Reaction: indole-3-glycerol-phosphate -> D-glyceraldehyde-3-phosphate + indole
Compartment: chloroplast
Catalyst: tryptophan synthase, indole-3-glycerol-phosphate lyase activity (EC 4.1.2.8)
Where:
  D-glyceraldehyde-3-phosphate = glyceraldehyde 3-phosphate
  indole = 1H-indole
  tryptophan synthase = complex of Homologues of Tryptophan synthase alpha-subunit (Os03g0797500), tryptophan synthase beta subunit
  Homologues of Tryptophan synthase alpha-subunit (Os03g0797500) = any of LOC25499196, LOC25499341
  tryptophan synthase beta subunit = any of Homologues of tryptophan synthase beta chain 1 (Os08g0135900), LOC25495527
  Homologues of tryptophan synthase beta chain 1 (Os08g0135900) = any of LOC11424595, LOC11446499
Next: step 6

Reaction 6: Tryptophan synthase
Reaction: L-Ser + indole -> H2O + L-Trp
Compartment: chloroplast
Catalyst: tryptophan synthase, tryptophan synthase activity (EC 4.2.1.20)
Where:
  L-Ser = L-serine zwitterion
  L-Trp = L-tryptophan zwitterion

Participating genes (16): LOC112420131, LOC11410354, LOC11422217, LOC11422605, LOC11424595, LOC11428335, LOC11429687, LOC11430186, LOC11446499, LOC25482615, LOC25491068, LOC25495527, LOC25499196, LOC25499341, LOC25501450, gene5558

These steps make up the pathway: Tryptophan biosynthesis
Plant Reactome R-MTR-1119494; GO: L-tryptophan biosynthetic process (GO:0000162)

Parent pathway: Amino acid biosynthesis